One subsystem of AGORA2 Vibrio fluvialis PG41, a genome-scale metabolic model of Vibrio fluvialis PG41, version 2.01: 18 reactions and 7 genes.

reaction | equation | compartment | EC | gene rule | PMID
Hydrolysis of L-alanyl-L-aspartate | L-alanyl-L-aspartate + Water <-> L-alanine + L-aspartate | cytosol | 3.4.11.23 | ((g.210314.CDS.3549)) or ((g.210314.CDS.2742)) or ((g.210314.CDS.3080)) or ((g.210314.CDS.3566)) or ((g.210314.CDS.1961 or g.210314.CDS.1976)) or ((g.210314.CDS.3401)) or ((g.210314.CDS.1976 or g.210314.CDS.1961)) | -
Hydrolysis of L-alanyl-L-glutamine | L-alanyl-L-glutamine + Water <-> L-alanine + L-glutamine | cytosol | 3.4.11.23 | ((g.210314.CDS.3549)) or ((g.210314.CDS.2742)) or ((g.210314.CDS.3080)) or ((g.210314.CDS.3566)) or ((g.210314.CDS.1976 or g.210314.CDS.1961)) or ((g.210314.CDS.3401)) or ((g.210314.CDS.1961 or g.210314.CDS.1976)) | -
Hydrolysis of L-alanyl-L-glutamate | L-alanyl-L-glutamate + Water <-> L-alanine + L-glutamate | cytosol | 3.4.11.23 | ((g.210314.CDS.3549)) or ((g.210314.CDS.2742)) or ((g.210314.CDS.3080)) or ((g.210314.CDS.3566)) or ((g.210314.CDS.1976 or g.210314.CDS.1961)) or ((g.210314.CDS.3401)) or ((g.210314.CDS.1961 or g.210314.CDS.1976)) | -
Hydrolysis of L-alanylglycine | L-alanylglycine + Water <-> L-alanine + Glycine | cytosol | 3.4.11.23 | ((g.210314.CDS.3549)) or ((g.210314.CDS.2742)) or ((g.210314.CDS.3080)) or ((g.210314.CDS.3566)) or ((g.210314.CDS.1976 or g.210314.CDS.1961)) or ((g.210314.CDS.3401)) or ((g.210314.CDS.1961 or g.210314.CDS.1976)) | -
Hydrolysis of L-alanyl-L-histidine | L-alanyl-L-histidine + Water <-> L-alanine + L-histidine | cytosol | 3.4.11.23 | ((g.210314.CDS.3549)) or ((g.210314.CDS.2742)) or ((g.210314.CDS.3080)) or ((g.210314.CDS.3566)) or ((g.210314.CDS.1961 or g.210314.CDS.1976)) or ((g.210314.CDS.3401)) or ((g.210314.CDS.1961 or g.210314.CDS.1976)) | -
Hydrolysis of L-alanyl-L-leucine | L-alanyl-L-leucine + Water <-> L-alanine + L-leucine | cytosol | 3.4.11.23 | ((g.210314.CDS.3549)) or ((g.210314.CDS.2742)) or ((g.210314.CDS.3080)) or ((g.210314.CDS.3566)) or ((g.210314.CDS.1976 or g.210314.CDS.1961)) or ((g.210314.CDS.3401)) or ((g.210314.CDS.1976 or g.210314.CDS.1961)) | -
Hydrolysis of L-alanyl-L-threonine | L-alanyl-L-threonine + Water <-> L-alanine + L-threonine | cytosol | 3.4.11.23 | ((g.210314.CDS.3549)) or ((g.210314.CDS.2742)) or ((g.210314.CDS.3080)) or ((g.210314.CDS.3566)) or ((g.210314.CDS.1961 or g.210314.CDS.1976)) or ((g.210314.CDS.3401)) or ((g.210314.CDS.1976 or g.210314.CDS.1961)) | -
Hydrolysis of L-methionyl-L-alanine | Water + L-methionyl-L-alanine <-> L-alanine + L-methionine | cytosol | 3.4.11.23 | ((g.210314.CDS.3549)) or ((g.210314.CDS.2742)) or ((g.210314.CDS.3080)) or ((g.210314.CDS.3566)) or ((g.210314.CDS.1976 or g.210314.CDS.1961)) or ((g.210314.CDS.3401)) or ((g.210314.CDS.1961 or g.210314.CDS.1976)) | -
Hydrolysis of Glycyl-L-methionine | Glycyl-L-methionine + Water <-> Glycine + L-methionine | cytosol | 3.4.11.23 | ((g.210314.CDS.3549)) or ((g.210314.CDS.2742)) or ((g.210314.CDS.3080)) or ((g.210314.CDS.3566)) or ((g.210314.CDS.1961 or g.210314.CDS.1976)) or ((g.210314.CDS.3401)) or ((g.210314.CDS.1961 or g.210314.CDS.1976)) | -
Hydrolysis of Glycyl-L-asparagine | Glycyl-L-asparagine + Water <-> L-asparagine + Glycine | cytosol | 3.4.11.23 | ((g.210314.CDS.3549)) or ((g.210314.CDS.2742)) or ((g.210314.CDS.3080)) or ((g.210314.CDS.3566)) or ((g.210314.CDS.1976 or g.210314.CDS.1961)) or ((g.210314.CDS.3401)) or ((g.210314.CDS.1976 or g.210314.CDS.1961)) | -
Hydrolysis of Glycyl-L-aspartate | Glycyl-L-aspartate + Water <-> L-aspartate + Glycine | cytosol | 3.4.11.23 | ((g.210314.CDS.3549)) or ((g.210314.CDS.2742)) or ((g.210314.CDS.3080)) or ((g.210314.CDS.3566)) or ((g.210314.CDS.1961 or g.210314.CDS.1976)) or ((g.210314.CDS.3401)) or ((g.210314.CDS.1961 or g.210314.CDS.1976)) | -
Hydrolysis of Glycyl-L-glutamine | Glycyl-L-glutamine + Water <-> L-glutamine + Glycine | cytosol | 3.4.11.23 | ((g.210314.CDS.3549)) or ((g.210314.CDS.2742)) or ((g.210314.CDS.3080)) or ((g.210314.CDS.3566)) or ((g.210314.CDS.1961 or g.210314.CDS.1976)) or ((g.210314.CDS.3401)) or ((g.210314.CDS.1961 or g.210314.CDS.1976)) | -
Hydrolysis of Glycyl-L-glutamate | Glycyl-L-glutamate + Water <-> L-glutamate + Glycine | cytosol | 3.4.11.23 | ((g.210314.CDS.3549)) or ((g.210314.CDS.2742)) or ((g.210314.CDS.3080)) or ((g.210314.CDS.3566)) or ((g.210314.CDS.1961 or g.210314.CDS.1976)) or ((g.210314.CDS.3401)) or ((g.210314.CDS.1961 or g.210314.CDS.1976)) | -
Hydrolysis of Glycylleucine | Glycylleucine + Water <-> Glycine + L-leucine | cytosol | 3.4.11.2 | ((g.210314.CDS.3549)) or ((g.210314.CDS.2742)) or ((g.210314.CDS.3080)) or ((g.210314.CDS.3566)) or ((g.210314.CDS.1961 or g.210314.CDS.1976)) or ((g.210314.CDS.3401)) or ((g.210314.CDS.1976 or g.210314.CDS.1961)) | -
Hydrolysis of Glycylphenylalanine | Glycylphenylalanine + Water <-> Glycine + L-phenylalanine | cytosol | 3.4.11.2 | ((g.210314.CDS.3549)) or ((g.210314.CDS.2742)) or ((g.210314.CDS.3080)) or ((g.210314.CDS.3566)) or ((g.210314.CDS.1976 or g.210314.CDS.1961)) or ((g.210314.CDS.3401)) or ((g.210314.CDS.1961 or g.210314.CDS.1976)) | -
Hydrolysis of Prolylglycine | Glycylproline + Water <-> Glycine + L-proline | cytosol | 3.4.13.18 | ((g.210314.CDS.3549)) or ((g.210314.CDS.2742)) or ((g.210314.CDS.3080)) or ((g.210314.CDS.3566)) or ((g.210314.CDS.1976 or g.210314.CDS.1961)) or ((g.210314.CDS.3401)) or ((g.210314.CDS.1961 or g.210314.CDS.1976)) | -
Hydrolysis of Glycyl-L-tyrosine | Glycyl-L-tyrosine + Water <-> Glycine + L-tyrosine | cytosol | 3.4.11.23 | ((g.210314.CDS.3549)) or ((g.210314.CDS.2742)) or ((g.210314.CDS.3080)) or ((g.210314.CDS.3566)) or ((g.210314.CDS.1961 or g.210314.CDS.1976)) or ((g.210314.CDS.3401)) or ((g.210314.CDS.1976 or g.210314.CDS.1961)) | -
Gly-Cys aminopeptidase | Gly-Cys + Water -> L-cysteine + Glycine | cytosol | - | ((g.210314.CDS.3549)) or ((g.210314.CDS.2742)) or ((g.210314.CDS.3080)) or ((g.210314.CDS.3566)) or ((g.210314.CDS.1976 or g.210314.CDS.1961)) or ((g.210314.CDS.3401)) or ((g.210314.CDS.1961 or g.210314.CDS.1976)) | -

Genes: g.210314.CDS.3549, g.210314.CDS.2742, g.210314.CDS.3080, g.210314.CDS.3566, g.210314.CDS.1961, g.210314.CDS.1976, g.210314.CDS.3401

Subsystem: Peptide metabolism